Organism: Phyllostomus discolor. Proteins placed by automatic annotation (unreviewed entries).

Sub-pathway: S-adenosyl-L-methionine from L-methionine
Step 1 of 1: methionine adenosyltransferase (EC 2.5.1.6). Genes: MAT1A (A0A6J2LRY8), MAT2A (A0A6J2LYQ7)
  L-methionine + ATP + H2O = S-adenosyl-L-methionine + phosphate + diphosphate [RHEA:21080]

Not placed at a step:
Other members. Genes: MAT2B (A0A6J2MY46)

Pathway: S-adenosyl-L-methionine biosynthesis (amino-acid biosynthesis) in Phyllostomus discolor.
